# Protein biosynthesis > organelle machinery > mitochondrial ribosome > large ribosomal subunit proteome > component mtRPL29

Organism: Trifolium pratense
Source: MapMan bin assignment (PLAZA 5.0)

Genes assigned to this bin (2):
- TPR.G6374
- TPR.G20968

Identifier: 17.7.1.1.26
Parent bin: Protein biosynthesis > organelle machinery > mitochondrial ribosome > large ribosomal subunit proteome
